Pathway: Vitamin B6 metabolism - Rossellomorea sp. y25
KEGG pathway ross00750
Organism: Rossellomorea sp. y25 (Prokaryotes > Bacteria > Bacilli > Rossellomorea)
The steps and any description are KEGG's general ones. This genome's genes are matched to them by orthology.
Class: Metabolism > Metabolism of cofactors and vitamins

Reactions
  2-Oxo-3-hydroxy-4-phosphobutanoate <=> O-Phospho-4-hydroxy-L-threonine. O-Phospho-4-hydroxy-L-threonine + 2-Oxoglutarate <=> 2-Oxo-3-hydroxy-4-phosphobutanoate + L-Glutamate (R05085, EC 2.6.1.52). Catalysed by phosphoserine aminotransferase: serC (V2W31_20140).
  D-Ribose 5-phosphate + D-Glyceraldehyde 3-phosphate + L-Glutamine => Pyridoxal phosphate. D-Ribose 5-phosphate + D-Glyceraldehyde 3-phosphate + L-Glutamine <=> Pyridoxal phosphate + L-Glutamate + 3 H2O + Orthophosphate (R10089, EC 4.3.3.6). Catalysed by pyridoxal 5'-phosphate synthase pdxS subunit: pdxS (V2W31_00090); pyridoxal 5'-phosphate synthase pdxT subunit: pdxT (V2W31_00095).
  O-Phospho-4-hydroxy-L-threonine => 4-Hydroxy-L-threonine. O-Phospho-4-hydroxy-L-threonine + H2O <=> 4-Hydroxy-L-threonine + Orthophosphate (R05086, EC 4.2.3.1). Catalysed by threonine synthase: thrC (V2W31_02465).
  Pyridoxal => Pyridoxal phosphate. ATP + Pyridoxal <=> ADP + Pyridoxal phosphate (R00174, EC 2.7.1.35). Catalysed by pyridoxine kinase: pdxK (V2W31_22385).
  Pyridoxine => Pyridoxine phosphate. ATP + Pyridoxine <=> ADP + Pyridoxine phosphate (R01909, EC 2.7.1.35). Catalysed by pyridoxine kinase: pdxK.
  Pyridoxamine => Pyridoxamine phosphate. ATP + Pyridoxamine <=> ADP + Pyridoxamine phosphate (R02493, EC 2.7.1.35). Catalysed by pyridoxine kinase: pdxK.

Modules complete in this genome
  Pyridoxal phosphate biosynthesis, R5P + glyceraldehyde-3P + glutamine => pyridoxal-P (M00916)
